Glyoxylate cycle in Actinomadura spongiicola

Class: Carbohydrate metabolism. Proteins placed by automatic annotation (unreviewed entries).

Sub-pathway: (S)-malate from isocitrate
Step 2 of 2: malate synthase (EC 2.3.3.9). Genes: D0T12_11425 (A0A372GJT0)
  glyoxylate + acetyl-CoA + H2O = (S)-malate + CoA + H(+) [RHEA:18181]
